Pyrimidine metabolism - Polynucleobacter paludilacus
KEGG pathway ppal00240
Organism: Polynucleobacter paludilacus (Prokaryotes > Bacteria > Betaproteobacteria > Polynucleobacter)
Genes are placed on KEGG's reference pathway by orthology. The organism may not use every step.
Class: Metabolism > Nucleotide metabolism

Pyrimidine deoxyribonucleotide biosynthesis, UDP => dTTP (module M00938, complete in this genome)
(1) UDP => dUDP. dUDP + Thioredoxin disulfide + H2O <=> Thioredoxin + UDP (R02018, EC 1.17.4.1). Catalysed by ribonucleoside-diphosphate reductase alpha chain: AOC06_01070; ribonucleoside-diphosphate reductase beta chain: AOC06_01075.
(2) dUDP <=> dUTP. ATP + dUDP <=> ADP + dUTP (R02331, EC 2.7.4.6). Catalysed by nucleoside-diphosphate kinase: ndk (AOC06_03560).
(3) dUTP => dUMP. dUTP + H2O <=> dUMP + Diphosphate (R02100, EC 3.6.1.23). Catalysed by dUTP diphosphatase: dut (AOC06_07190).
(4) dUMP => dTMP. dUMP + 5,10-Methylenetetrahydrofolate <=> Dihydrofolate + dTMP (R02101, EC 2.1.1.45). Catalysed by thymidylate synthase: AOC06_06430.
(5) dTMP => dTDP. ATP + dTMP <=> ADP + dTDP (R02094, EC 2.7.4.9). Catalysed by dTMP kinase: AOC06_04430.
(6) dTDP <=> dTTP. ATP + dTDP <=> ADP + dTTP (R02093, EC 2.7.4.6). Catalysed by nucleoside-diphosphate kinase: ndk.

Pyrimidine ribonucleotide biosynthesis, UMP => UDP/UTP,CDP/CTP (module M00052, complete in this genome)
(1) UMP <=> UDP. ATP + UMP <=> ADP + UDP (R00158, EC 2.7.4.22). Catalysed by uridylate kinase: AOC06_02995.
(2) UDP <=> UTP. ATP + UDP <=> ADP + UTP (R00156, EC 2.7.4.6). Catalysed by nucleoside-diphosphate kinase: ndk.
(3) UTP => CTP. ATP + UTP + Ammonia <=> ADP + Orthophosphate + CTP (R00571, EC 6.3.4.2). Catalysed by CTP synthase: AOC06_04555. Alternatively: ATP + UTP + L-Glutamine + H2O <=> ADP + Orthophosphate + CTP + L-Glutamate (R00573, EC 6.3.4.2). Catalysed by CTP synthase: AOC06_04555.
(4) CTP <=> CDP. ATP + CDP <=> ADP + CTP (R00570, EC 2.7.4.6). Catalysed by nucleoside-diphosphate kinase: ndk.

Deoxyribonucleotide biosynthesis, ADP/GDP/CDP/UDP => dATP/dGTP/dCTP/dUTP (module M00053, complete in this genome)
(1) ADP => dADP. dADP + Thioredoxin disulfide + H2O <=> Thioredoxin + ADP (R02017, EC 1.17.4.1). Catalysed by ribonucleoside-diphosphate reductase alpha chain: AOC06_01070; ribonucleoside-diphosphate reductase beta chain: AOC06_01075.
(2) dADP => dATP. ATP + dADP <=> ADP + dATP (R01137, EC 2.7.4.6). Catalysed by nucleoside-diphosphate kinase: ndk.
(3) New starting compound: GDP => dGDP. dGDP + Thioredoxin disulfide + H2O <=> GDP + Thioredoxin (R02019, EC 1.17.4.1). Catalysed by ribonucleoside-diphosphate reductase alpha chain: AOC06_01070; ribonucleoside-diphosphate reductase beta chain: AOC06_01075.
(4) dGDP => dGTP. ATP + dGDP <=> ADP + dGTP (R01857, EC 2.7.4.6). Catalysed by nucleoside-diphosphate kinase: ndk.
(5) New starting compound: CDP => dCDP. dCDP + Thioredoxin disulfide + H2O <=> Thioredoxin + CDP (R02024, EC 1.17.4.1). Catalysed by ribonucleoside-diphosphate reductase alpha chain: AOC06_01070; ribonucleoside-diphosphate reductase beta chain: AOC06_01075.
(6) dCDP <=> dCTP. ATP + dCDP <=> ADP + dCTP (R02326, EC 2.7.4.6). Catalysed by nucleoside-diphosphate kinase: ndk.
(7) New starting compound: UDP => dUDP. Reaction R02018 (AOC06_01070, AOC06_01075), as in step 1 of module M00938.
(8) dUDP <=> dUTP. Reaction R02331 (ndk), as in step 2 of module M00938.

De novo pyrimidine biosynthesis, glutamine (+ PRPP) => UMP (module M00051, partly present)
(1) L-Glutamine => Carbamoyl phosphate. 2 ATP + L-Glutamine + HCO3- + H2O <=> 2 ADP + Orthophosphate + L-Glutamate + Carbamoyl phosphate (R00575, EC 6.3.5.5). Catalysed by carbamoyl-phosphate synthase large subunit: carB (AOC06_05385); carbamoyl-phosphate synthase small subunit: carA (AOC06_05390).
(2) Carbamoyl phosphate => N-Carbamoyl-L-aspartate. Carbamoyl phosphate + L-Aspartate <=> Orthophosphate + N-Carbamoyl-L-aspartate (R01397, EC 2.1.3.2). Catalysed by aspartate carbamoyltransferase catalytic subunit: AOC06_01275.
(3) N-Carbamoyl-L-aspartate <=> (S)-Dihydroorotate. (S)-Dihydroorotate + H2O <=> N-Carbamoyl-L-aspartate (R01993, EC 3.5.2.3). Catalysed by dihydroorotase: pyrC (AOC06_07815).
(4) (S)-Dihydroorotate <=> Orotate. (S)-Dihydroorotate + Quinone <=> Orotate + Hydroquinone (R01868, EC 1.3.5.2). Catalysed by dihydroorotate dehydrogenase: AOC06_04140.
(5) Orotate + 5-Phospho-alpha-D-ribose 1-diphosphate <=> Orotidine 5'-phosphate. Orotidine 5'-phosphate + Diphosphate <=> Orotate + 5-Phospho-alpha-D-ribose 1-diphosphate (R01870, EC 2.4.2.10). Catalysed by orotate phosphoribosyltransferase: pyrE (AOC06_08395).
(6) Orotidine 5'-phosphate => UMP. Orotidine 5'-phosphate <=> UMP + CO2 (R00965, EC 4.1.1.23). Catalysed by orotidine-5'-phosphate decarboxylase: pyrF (AOC06_01145).

Further reactions
  3-Oxopropanoate => 3-Hydroxypropanoate. 3-Hydroxypropanoate + NADP+ <=> 3-Oxopropanoate + NADPH + H+ (R09289, EC 1.1.1.-). Catalysed by 3-hydroxy acid dehydrogenase / malonic semialdehyde reductase: AOC06_02000.
  Uracil => UMP. UMP + Diphosphate <=> Uracil + 5-Phospho-alpha-D-ribose 1-diphosphate (R00966, EC 2.4.2.9). Catalysed by pyrimidine operon attenuation protein / uracil phosphoribosyltransferase: pyrR (AOC06_01270).
  UMP => Uridine. UMP + H2O <=> Uridine + Orthophosphate (R00963, EC 3.1.3.5). Catalysed by 5'-nucleotidase: AOC06_07880; 5'/3'-nucleotidase: surE (AOC06_03530).
  Uridine <=> Uracil. Uridine + Orthophosphate <=> Uracil + alpha-D-Ribose 1-phosphate (R01876, EC 2.4.2.2). Catalysed by purine/pyrimidine-nucleoside phosphorylase: AOC06_07220.
  dUMP => dUDP. ATP + dUMP <=> ADP + dUDP (R02098, EC 2.7.4.9). Catalysed by dTMP kinase: AOC06_04430.
  dUMP => Deoxyuridine. dUMP + H2O <=> Deoxyuridine + Orthophosphate (R02102, EC 3.1.3.5). Catalysed by 5'-nucleotidase: AOC06_07880; 5'/3'-nucleotidase: surE.
  dTMP => Thymidine. dTMP + H2O <=> Thymidine + Orthophosphate (R01569, EC 3.1.3.5). Catalysed by 5'-nucleotidase: AOC06_07880; 5'/3'-nucleotidase: surE.
  Thymidine <=> Thymine + 2-Deoxy-D-ribose 1-phosphate. Thymidine + Orthophosphate <=> Thymine + 2-Deoxy-D-ribose 1-phosphate (R01570, EC 2.4.2.2). Catalysed by purine/pyrimidine-nucleoside phosphorylase: AOC06_07220.
  dTTP => dTMP. dTTP + H2O <=> dTMP + Diphosphate (R11323, EC 3.6.1.-). Catalysed by nucleoside triphosphate pyrophosphatase: maf (AOC06_02295).
  UTP => UMP. UTP + H2O <=> UMP + Diphosphate (R00662, EC 3.6.1.-). Catalysed by nucleoside triphosphate pyrophosphatase: maf.
  CTP => CMP. CTP + H2O <=> CMP + Diphosphate (R00515, EC 3.6.1.-). Catalysed by nucleoside triphosphate pyrophosphatase: maf.
  Cytosine <=> Cytidine. Cytidine + Orthophosphate <=> Cytosine + alpha-D-Ribose 1-phosphate (R02296, EC 2.4.2.2). Catalysed by purine/pyrimidine-nucleoside phosphorylase: AOC06_07220.
  CMP => Cytidine. CMP + H2O <=> Cytidine + Orthophosphate (R00511, EC 3.1.3.5). Catalysed by 5'-nucleotidase: AOC06_07880; 5'/3'-nucleotidase: surE.
  CMP <=> CDP. ATP + CMP <=> ADP + CDP (R00512, EC 2.7.4.25). Catalysed by CMP/dCMP kinase: AOC06_06565.
  dCMP => Deoxycytidine. dCMP + H2O <=> Deoxycytidine + Orthophosphate (R01664, EC 3.1.3.5). Catalysed by 5'-nucleotidase: AOC06_07880; 5'/3'-nucleotidase: surE.
  dCMP <=> dCDP. ATP + dCMP <=> ADP + dCDP (R01665, EC 2.7.4.25). Catalysed by CMP/dCMP kinase: AOC06_06565.
  2'-Deoxy-5-hydroxymethylcytidine-5'-diphosphate => 2'-Deoxy-5-hydroxymethylcytidine-5'-triphosphate. 2'-Deoxy-5-hydroxymethylcytidine-5'-diphosphate + ATP <=> 2'-Deoxy-5-hydroxymethylcytidine-5'-triphosphate + ADP (R00139, EC 2.7.4.6). Catalysed by nucleoside-diphosphate kinase: ndk.
  dCTP => dUTP. dCTP + H2O <=> dUTP + Ammonia (R02325, EC 3.5.4.13). Catalysed by dCTP deaminase: AOC06_02475.
  3'-UMP => Uridine. 3'-UMP + H2O <=> Uridine + Orthophosphate (R01877, EC 3.1.3.6). Catalysed by 5'/3'-nucleotidase: surE.
  3'-CMP => Cytidine. 3'-CMP + H2O <=> Cytidine + Orthophosphate (R02370, EC 3.1.3.6). Catalysed by 5'/3'-nucleotidase: surE.

Modules complete in this genome
  Pyrimidine ribonucleotide biosynthesis, UMP => UDP/UTP,CDP/CTP (M00052)
  Deoxyribonucleotide biosynthesis, ADP/GDP/CDP/UDP => dATP/dGTP/dCTP/dUTP (M00053)
  Pyrimidine deoxyribonucleotide biosynthesis, UDP => dTTP (M00938)
